Respiratory complex II (succinate dehydrogenase) in Cucumis sativus

Organism: Cucumis sativus. PlantSEED functional roles with their genes and reactions; genes were assigned by protein similarity to curated Arabidopsis enzymes.

Succinate dehydrogenase (ubiquinone) cytochrome b560 subunit SDH3/SDHC
  genes: Cucsa.294000.1
  Succinate + Ubiquinone-8 => Fumarate + Ubiquinol-8
Succinate dehydrogenase (ubiquinone) flavoprotein subunit SDH1/SDHA (EC 1.3.5.1)
  genes: Cucsa.201390.1
  Succinate + Ubiquinone-8 => Fumarate + Ubiquinol-8
Succinate dehydrogenase (ubiquinone) iron-sulfur subunit SDH2/SDHB (EC 1.3.5.1)
  genes: Cucsa.156220.1, Cucsa.029520.1
  Succinate + Ubiquinone-8 => Fumarate + Ubiquinol-8
Succinate dehydrogenase (ubiquinone) plant-specific subunit SDH5
  genes: Cucsa.232700.1
  Succinate + Ubiquinone-8 => Fumarate + Ubiquinol-8
Succinate dehydrogenase (ubiquinone) plant-specific subunit SDH6
  genes: Cucsa.355740.2
  Succinate + Ubiquinone-8 => Fumarate + Ubiquinol-8
Succinate dehydrogenase (ubiquinone) plant-specific subunit SDH7
  genes: Cucsa.197150.1
  Succinate + Ubiquinone-8 => Fumarate + Ubiquinol-8

Class: Energy

MetaCyc pathways covered: aerobic respiration I (cytochrome c); aerobic respiration III (alternative oxidase pathway)